A KEGG organism pathway
Organism: Anopheles maculipalpis (Eukaryotes > Animals > Insects > Diptera)
Derived from the reference map by orthology, which does not show that the pathway is active here.
Only part of this genome's gene assignments is listed here.

Genes
- Mcm5 (126557215): DNA replication licensing factor Mcm5 [K02209; EC 5.6.2.3]
- Mcm7 (126561733): DNA replication licensing factor Mcm7 [K02210; EC 5.6.2.3]
- dpa (126561612): DNA replication licensing factor MCM4 [K02212; EC 5.6.2.3]
- DNApol-alpha180 (126556684): DNA polymerase alpha catalytic subunit [K02320; EC 2.7.7.7]
- DNApol-alpha73 (126567277): DNA polymerase alpha subunit B [K02321]
- DNApol-epsilon255 (126559914): DNA polymerase epsilon catalytic subunit 1 [K02324; EC 2.7.7.7]
- DNApol-epsilon58 (126557739): DNA polymerase epsilon subunit 2 [K02325; EC 2.7.7.7]
- Chrac-14 (126563296): DNA polymerase epsilon subunit 3 [K02326; EC 2.7.7.7]
- PolD1 (126568669): DNA polymerase delta catalytic subunit [K02327; EC 2.7.7.7]
- PolD2 (126564670): DNA polymerase delta subunit 2 [K02328]
- Mcm2 (126557039): DNA replication licensing factor Mcm2 [K02540; EC 5.6.2.3]
- Mcm3 (126557114): DNA replication licensing factor Mcm3 [K02541; EC 5.6.2.3]
- Mcm6 (126564121): DNA replication licensing factor Mcm6 [K02542; EC 5.6.2.3]
- DNApol-alpha50 (126562311): DNA primase small subunit [K02684; EC 2.7.7.102]
- Prim2 (126561950): DNA primase large subunit [K02685]
- mtSSB (126567163): single-strand DNA-binding protein [K03111]
- rnh1 (126565172): ribonuclease H1 [K03469; EC 3.1.26.4]
- PolE4 (126562990): DNA polymerase epsilon subunit 4 [K03506; EC 2.7.7.7]
- Fen1 (126568279): flap endonuclease-1 [K04799; EC 3.1.-.-]
- PCNA (126565254): proliferating cell nuclear antigen [K04802]
- RpA-70 (126557472): replication factor A1 [K07466]
- RPA2 (126565743): replication factor A2 [K10739]
- 126565645: replication factor A3 [K10740]
- Dna2 (126556845): DNA replication ATP-dependent helicase/nuclease DNA2 [K10742; EC 5.6.2.3, 3.1.-.-]
- 126565018: ribonuclease H2 subunit A [K10743; EC 3.1.26.4]
- 126565179: ribonuclease H2 subunit B [K10744]
- 126568562: ribonuclease H2 subunit C [K10745]
- DNAlig1 (126565809): DNA ligase 1 [K10747; EC 6.5.1.1, 6.5.1.6, 6.5.1.7]
- Gnf1 (126559978): replication factor C subunit 1 [K10754]

Name of this pathway: DNA replication - Anopheles maculipalpis
KEGG pathway amap03030
Class: Genetic Information Processing > Replication and repair
